Organism: Solanum lycopersicum
Source: MapMan bin assignment (PLAZA 5.0)

Genes assigned to this bin (1):
- LOC101265149 (thioredoxin-like protein HCF164, chloroplastic)

MapMan bin: Photosynthesis > photophosphorylation > cytochrome b6/f complex > assembly > assembly factor (HCF164)
Identifier: 1.1.2.9.5
Parent bin: Photosynthesis > photophosphorylation > cytochrome b6/f complex > assembly
